ROBO1
Organism: Canis lupus familiaris

Receptors in cell-cell communication lists:
- ROBO1: listed by ConnectomeDB2025; inferred from the human pair; PMID 12504588
- ROBO2: listed by ConnectomeDB2025; inferred from the human pair; PMID 12504588
- ROBO3: listed by ConnectomeDB2025; inferred from the human pair; PMID 16226035